A KEGG organism pathway
Organism: Gordonia pseudamarae (Prokaryotes > Bacteria > Actinomycetota > Gordonia)
Derived from the reference map by orthology, which does not show that the pathway is active here.

Reaction sequence 1 (genes listed for only part of it):
Step 1: Palmitoyl-CoA => trans-Hexadec-2-enoyl-CoA. Palmitoyl-CoA + FAD <=> trans-Hexadec-2-enoyl-CoA + FADH2 (R01279, EC 1.3.3.6, 1.3.8.7, 1.3.8.8). Catalysed by acyl-CoA oxidase: GII33_18725; acyl-CoA dehydrogenase: GII33_00415, GII33_01325, GII33_04560, GII33_14330, GII33_16430, GII33_17690, GII33_19375, GII33_21605, GII33_21815; long-chain-acyl-CoA dehydrogenase: GII33_16290, GII33_20025.
Step 2: trans-Hexadec-2-enoyl-CoA <=> (S)-3-Hydroxyhexadecanoyl-CoA. (S)-3-Hydroxyhexadecanoyl-CoA <=> trans-Hexadec-2-enoyl-CoA + H2O (R04738, EC 4.2.1.17). Catalysed by enoyl-CoA hydratase: GII33_15315, GII33_19805, GII33_21805; 3-hydroxyacyl-CoA dehydrogenase / enoyl-CoA hydratase / 3-hydroxybutyryl-CoA epimerase: GII33_01445.
Step 3: (S)-3-Hydroxyhexadecanoyl-CoA <=> 3-Oxopalmitoyl-CoA. (S)-3-Hydroxyhexadecanoyl-CoA + NAD+ <=> 3-Oxopalmitoyl-CoA + NADH + H+ (R04737, EC 1.1.1.35). Catalysed by 3-hydroxyacyl-CoA dehydrogenase / enoyl-CoA hydratase / 3-hydroxybutyryl-CoA epimerase: GII33_01445.
Step 4: 3-Oxopalmitoyl-CoA <=> Tetradecanoyl-CoA + Acetyl-CoA. Tetradecanoyl-CoA + Acetyl-CoA <=> CoA + 3-Oxopalmitoyl-CoA (R03991, EC 2.3.1.16). Catalysed by acetyl-CoA acyltransferase: GII33_03800, GII33_03885, GII33_04090, GII33_04105, GII33_15145, GII33_16450, GII33_19365.
Step 5: Tetradecanoyl-CoA => trans-Tetradec-2-enoyl-CoA. Tetradecanoyl-CoA + FAD <=> trans-Tetradec-2-enoyl-CoA + FADH2 (R03990, EC 1.3.3.6, 1.3.8.7, 1.3.8.8). Catalysed by acyl-CoA oxidase: GII33_18725; acyl-CoA dehydrogenase: GII33_00415, GII33_01325, GII33_04560, GII33_14330, GII33_16430, GII33_17690, GII33_19375, GII33_21605, GII33_21815; long-chain-acyl-CoA dehydrogenase: GII33_16290, GII33_20025.
Step 6: trans-Tetradec-2-enoyl-CoA <=> (S)-3-Hydroxytetradecanoyl-CoA. (S)-3-Hydroxytetradecanoyl-CoA <=> trans-Tetradec-2-enoyl-CoA + H2O (R04740, EC 4.2.1.17). Catalysed by enoyl-CoA hydratase: GII33_15315, GII33_19805, GII33_21805; 3-hydroxyacyl-CoA dehydrogenase / enoyl-CoA hydratase / 3-hydroxybutyryl-CoA epimerase: GII33_01445.
Step 7: (S)-3-Hydroxytetradecanoyl-CoA <=> 3-Oxotetradecanoyl-CoA. (S)-3-Hydroxytetradecanoyl-CoA + NAD+ <=> 3-Oxotetradecanoyl-CoA + NADH (R04739, EC 1.1.1.35). Catalysed by 3-hydroxyacyl-CoA dehydrogenase / enoyl-CoA hydratase / 3-hydroxybutyryl-CoA epimerase: GII33_01445.
Step 8: 3-Oxotetradecanoyl-CoA <=> Lauroyl-CoA + Acetyl-CoA. Lauroyl-CoA + Acetyl-CoA <=> CoA + 3-Oxotetradecanoyl-CoA (R03858, EC 2.3.1.16). Catalysed by acetyl-CoA acyltransferase: GII33_03800, GII33_03885, GII33_04090, GII33_04105, GII33_15145, GII33_16450, GII33_19365.
Step 9: Lauroyl-CoA => 2-trans-Dodecenoyl-CoA. Lauroyl-CoA + FAD <=> 2-trans-Dodecenoyl-CoA + FADH2 (R03857, EC 1.3.3.6, 1.3.8.7, 1.3.8.8). Catalysed by acyl-CoA oxidase: GII33_18725; acyl-CoA dehydrogenase: GII33_00415, GII33_01325, GII33_04560, GII33_14330, GII33_16430, GII33_17690, GII33_19375, GII33_21605, GII33_21815; long-chain-acyl-CoA dehydrogenase: GII33_16290, GII33_20025.
Step 10: 2-trans-Dodecenoyl-CoA <=> (S)-3-Hydroxydodecanoyl-CoA. (S)-3-Hydroxydodecanoyl-CoA <=> 2-trans-Dodecenoyl-CoA + H2O (R04170, EC 4.2.1.17). Catalysed by enoyl-CoA hydratase: GII33_15315, GII33_19805, GII33_21805; 3-hydroxyacyl-CoA dehydrogenase / enoyl-CoA hydratase / 3-hydroxybutyryl-CoA epimerase: GII33_01445.
Step 11: (S)-3-Hydroxydodecanoyl-CoA <=> 3-Oxododecanoyl-CoA. (S)-3-Hydroxydodecanoyl-CoA + NAD+ <=> 3-Oxododecanoyl-CoA + NADH + H+ (R04741, EC 1.1.1.35). Catalysed by 3-hydroxyacyl-CoA dehydrogenase / enoyl-CoA hydratase / 3-hydroxybutyryl-CoA epimerase: GII33_01445.
Step 12: 3-Oxododecanoyl-CoA <=> Decanoyl-CoA + Acetyl-CoA. Decanoyl-CoA + Acetyl-CoA <=> CoA + 3-Oxododecanoyl-CoA (R04742, EC 2.3.1.16). Catalysed by acetyl-CoA acyltransferase: GII33_03800, GII33_03885, GII33_04090, GII33_04105, GII33_15145, GII33_16450, GII33_19365.
Step 13: Decanoyl-CoA => trans-Dec-2-enoyl-CoA. Decanoyl-CoA + FAD <=> trans-Dec-2-enoyl-CoA + FADH2 (R04754, EC 1.3.3.6, 1.3.8.7, 1.3.8.8). Catalysed by acyl-CoA oxidase: GII33_18725; acyl-CoA dehydrogenase: GII33_00415, GII33_01325, GII33_04560, GII33_14330, GII33_16430, GII33_17690, GII33_19375, GII33_21605, GII33_21815; long-chain-acyl-CoA dehydrogenase: GII33_16290, GII33_20025.
Step 14: trans-Dec-2-enoyl-CoA <=> (S)-Hydroxydecanoyl-CoA. (S)-Hydroxydecanoyl-CoA <=> trans-Dec-2-enoyl-CoA + H2O (R04744, EC 4.2.1.17). Catalysed by enoyl-CoA hydratase: GII33_15315, GII33_19805, GII33_21805; 3-hydroxyacyl-CoA dehydrogenase / enoyl-CoA hydratase / 3-hydroxybutyryl-CoA epimerase: GII33_01445.
Step 15: (S)-Hydroxydecanoyl-CoA <=> 3-Oxodecanoyl-CoA. Reaction R04743. No gene is listed for this step.
Step 16: 3-Oxodecanoyl-CoA <=> Octanoyl-CoA + Acetyl-CoA. Octanoyl-CoA + Acetyl-CoA <=> CoA + 3-Oxodecanoyl-CoA (R03778, EC 2.3.1.16). Catalysed by acetyl-CoA acyltransferase: GII33_03800, GII33_03885, GII33_04090, GII33_04105, GII33_15145, GII33_16450, GII33_19365.
Step 17: Octanoyl-CoA => trans-Oct-2-enoyl-CoA. Octanoyl-CoA + FAD <=> trans-Oct-2-enoyl-CoA + FADH2 (R03777, EC 1.3.3.6, 1.3.8.7, 1.3.8.8). Catalysed by acyl-CoA oxidase: GII33_18725; acyl-CoA dehydrogenase: GII33_00415, GII33_01325, GII33_04560, GII33_14330, GII33_16430, GII33_17690, GII33_19375, GII33_21605, GII33_21815; long-chain-acyl-CoA dehydrogenase: GII33_16290, GII33_20025.
Step 18: trans-Oct-2-enoyl-CoA <=> (S)-3-Hydroxyoctanoyl-CoA. (S)-3-Hydroxyoctanoyl-CoA <=> trans-Oct-2-enoyl-CoA + H2O (R04746, EC 4.2.1.17). Catalysed by enoyl-CoA hydratase: GII33_15315, GII33_19805, GII33_21805; 3-hydroxyacyl-CoA dehydrogenase / enoyl-CoA hydratase / 3-hydroxybutyryl-CoA epimerase: GII33_01445.
Step 19: (S)-3-Hydroxyoctanoyl-CoA <=> 3-Oxooctanoyl-CoA. (S)-3-Hydroxyoctanoyl-CoA + NAD+ <=> 3-Oxooctanoyl-CoA + NADH + H+ (R04745, EC 1.1.1.35). Catalysed by 3-hydroxyacyl-CoA dehydrogenase / enoyl-CoA hydratase / 3-hydroxybutyryl-CoA epimerase: GII33_01445.
Step 20: 3-Oxooctanoyl-CoA <=> Hexanoyl-CoA + Acetyl-CoA. Hexanoyl-CoA + Acetyl-CoA <=> CoA + 3-Oxooctanoyl-CoA (R04747, EC 2.3.1.16). Catalysed by acetyl-CoA acyltransferase: GII33_03800, GII33_03885, GII33_04090, GII33_04105, GII33_15145, GII33_16450, GII33_19365.
Step 21: Hexanoyl-CoA => trans-Hex-2-enoyl-CoA. Hexanoyl-CoA + FAD <=> trans-Hex-2-enoyl-CoA + FADH2 (R04751, EC 1.3.3.6, 1.3.8.7, 1.3.8.8). Catalysed by acyl-CoA oxidase: GII33_18725; acyl-CoA dehydrogenase: GII33_00415, GII33_01325, GII33_04560, GII33_14330, GII33_16430, GII33_17690, GII33_19375, GII33_21605, GII33_21815; long-chain-acyl-CoA dehydrogenase: GII33_16290, GII33_20025.
Step 22: trans-Hex-2-enoyl-CoA <=> (S)-Hydroxyhexanoyl-CoA. (S)-Hydroxyhexanoyl-CoA <=> trans-Hex-2-enoyl-CoA + H2O (R04749, EC 4.2.1.17). Catalysed by enoyl-CoA hydratase: GII33_15315, GII33_19805, GII33_21805; 3-hydroxyacyl-CoA dehydrogenase / enoyl-CoA hydratase / 3-hydroxybutyryl-CoA epimerase: GII33_01445.
Step 23: (S)-Hydroxyhexanoyl-CoA <=> 3-Oxohexanoyl-CoA. (S)-Hydroxyhexanoyl-CoA + NAD+ <=> 3-Oxohexanoyl-CoA + NADH + H+ (R04748, EC 1.1.1.35). Catalysed by 3-hydroxyacyl-CoA dehydrogenase / enoyl-CoA hydratase / 3-hydroxybutyryl-CoA epimerase: GII33_01445.
Step 24: 3-Oxohexanoyl-CoA <=> Butanoyl-CoA + Acetyl-CoA. Acetyl-CoA + Butanoyl-CoA <=> CoA + 3-Oxohexanoyl-CoA (R01177, EC 2.3.1.16, 2.3.1.9). Catalysed by acetyl-CoA C-acetyltransferase: GII33_01440, GII33_02385, GII33_02810, GII33_02910, GII33_03905, GII33_04470, GII33_06460, GII33_08150, GII33_15075, GII33_15085, GII33_19880, GII33_20320, GII33_03800, GII33_03885, GII33_15145; acetyl-CoA acyltransferase: GII33_03800, GII33_03885, GII33_04090, GII33_04105, GII33_15145, GII33_16450, GII33_19365.
Step 25: Butanoyl-CoA => Crotonoyl-CoA. Butanoyl-CoA + FAD <=> FADH2 + Crotonoyl-CoA (R01175, EC 1.3.3.6, 1.3.8.7). Catalysed by acyl-CoA oxidase: GII33_18725; acyl-CoA dehydrogenase: GII33_00415, GII33_01325, GII33_04560, GII33_14330, GII33_16430, GII33_17690, GII33_19375, GII33_21605, GII33_21815.
Step 26: Crotonoyl-CoA <=> (S)-3-Hydroxybutanoyl-CoA. (S)-3-Hydroxybutanoyl-CoA <=> Crotonoyl-CoA + H2O (R03026, EC 4.2.1.17). Catalysed by enoyl-CoA hydratase: GII33_15315, GII33_19805, GII33_21805; 3-hydroxyacyl-CoA dehydrogenase / enoyl-CoA hydratase / 3-hydroxybutyryl-CoA epimerase: GII33_01445.
Step 27: (S)-3-Hydroxybutanoyl-CoA <=> Acetoacetyl-CoA. (S)-3-Hydroxybutanoyl-CoA + NAD+ <=> Acetoacetyl-CoA + NADH + H+ (R01975, EC 1.1.1.35). Catalysed by 3-hydroxyacyl-CoA dehydrogenase / enoyl-CoA hydratase / 3-hydroxybutyryl-CoA epimerase: GII33_01445.
Step 28: Acetoacetyl-CoA <=> Acetyl-CoA. 2 Acetyl-CoA <=> CoA + Acetoacetyl-CoA (R00238, EC 2.3.1.16, 2.3.1.9). Catalysed by acetyl-CoA C-acetyltransferase: GII33_01440, GII33_02385, GII33_02810, GII33_02910, GII33_03905, GII33_04470, GII33_06460, GII33_08150, GII33_15075, GII33_15085, GII33_19880, GII33_20320, GII33_03800, GII33_03885, GII33_15145; acetyl-CoA acyltransferase: GII33_03800, GII33_03885, GII33_04090, GII33_04105, GII33_15145, GII33_16450, GII33_19365.

Further reactions:
- Hexadecanoic acid <=> Palmitoyl-CoA. ATP + Hexadecanoic acid + CoA <=> AMP + Palmitoyl-CoA + Diphosphate (R01280, EC 6.2.1.3). Catalysed by long-chain-fatty-acid---CoA ligase: GII33_08350, GII33_09715, GII33_09730, GII33_13530, GII33_15110, GII33_23145.
- (S)-3-Hydroxybutanoyl-CoA <=> (R)-3-Hydroxybutanoyl-CoA (R03276, EC 5.1.2.3). Catalysed by 3-hydroxyacyl-CoA dehydrogenase / enoyl-CoA hydratase / 3-hydroxybutyryl-CoA epimerase: GII33_01445.
- Glutaryl-CoA => Crotonoyl-CoA. Glutaryl-CoA + FAD <=> FADH2 + Crotonoyl-CoA + CO2 (R02487, EC 1.3.8.6). Catalysed by glutaryl-CoA dehydrogenase: GII33_02205, GII33_11185.
- Primary alcohol <=> Aldehyde. Primary alcohol + NAD+ <=> Aldehyde + NADH + H+ (R00623, EC 1.1.1.1). Catalysed by S-(hydroxymethyl)glutathione dehydrogenase / alcohol dehydrogenase: GII33_02715, GII33_14065; alcohol dehydrogenase, propanol-preferring: GII33_00900.
- Aldehyde <=> Fatty acid. Aldehyde + NAD+ + H2O <=> Fatty acid + NADH + H+ (R00631, EC 1.2.1.3). Catalysed by aldehyde dehydrogenase (NAD+): GII33_02970, GII33_04160, GII33_04615, GII33_05865, GII33_06410, GII33_14960, GII33_17760, GII33_19065, GII33_19860, GII33_19935.
- Fatty acid => omega-Hydroxy fatty acid. Fatty acid + Oxygen + 2 Reduced rubredoxin + 2 H+ <=> omega-Hydroxy fatty acid + 2 Oxidized rubredoxin + H2O (R01347, EC 1.14.15.3). Catalysed by alkane 1-monooxygenase: GII33_02215, GII33_06150.
- Oxidized rubredoxin => Reduced rubredoxin. 2 Reduced rubredoxin + NAD+ + H+ <=> 2 Oxidized rubredoxin + NADH (R02000, EC 1.18.1.3). Catalysed by 3-phenylpropionate/trans-cinnamate dioxygenase ferredoxin reductase component: GII33_19700, GII33_21840.
- Reduced rubredoxin + Alkane => Primary alcohol + Oxidized rubredoxin. Alkane + 2 Reduced rubredoxin + Oxygen + 2 H+ <=> 2 Oxidized rubredoxin + Primary alcohol + H2O (R02281, EC 1.14.15.3). Catalysed by alkane 1-monooxygenase: GII33_02215, GII33_06150.

The pathway described above: Fatty acid degradation - Gordonia pseudamarae
KEGG pathway gpd00071
Class: Metabolism > Lipid metabolism

Modules complete in this genome:
- beta-Oxidation, acyl-CoA synthesis (M00086)
- beta-Oxidation (M00087)
